One subsystem of AGORA2 Cuneatibacter caecimuris DSM 29486, a genome-scale metabolic model of Cuneatibacter caecimuris DSM 29486, version 2.01: 5 reactions and 11 genes.

reaction | equation | compartment | EC | gene rule | PMID
glutamate racemase | D-Glutamate <-> L-glutamate | cytosol | 5.1.1.3 | Cuneatibacter_caecimuris_DSM_29486__.RAST.CDS.1823 | -
Glutamine Synthetase | ATP + L-glutamate + Ammonium -> ADP + L-glutamine + H+ + phosphate | cytosol | 6.3.1.2 | (Cuneatibacter_caecimuris_DSM_29486__.RAST.CDS.2411 or Cuneatibacter_caecimuris_DSM_29486__.RAST.CDS.829) or Cuneatibacter_caecimuris_DSM_29486__.RAST.CDS.1928 | -
glutaminase | L-glutamine + H2O -> L-glutamate + Ammonium | cytosol | 1.4.1.13, 1.4.7.1, 3.5.1.2, 3.5.1.38, 4.3.3.6, 6.3.4.2, 6.3.5.2, 6.3.5.4, 6.3.5.5 | Cuneatibacter_caecimuris_DSM_29486__.RAST.CDS.380 | -
glutamate dehydrogenase (NADP) | L-glutamate + H2O + NADP+ <-> 2-Oxoglutarate + H+ + NADPH + Ammonium | cytosol | 1.4.1.4 | Cuneatibacter_caecimuris_DSM_29486__.RAST.CDS.781 | -
L-Glutamate:NADP+ oxidoreductase (transaminating) | 2 L-glutamate + NADP+ <-> 2-Oxoglutarate + L-glutamine + H+ + NADPH | cytosol | 1.4.1.13 | (Cuneatibacter_caecimuris_DSM_29486__.RAST.CDS.1926 or Cuneatibacter_caecimuris_DSM_29486__.RAST.CDS.1427 or Cuneatibacter_caecimuris_DSM_29486__.RAST.CDS.1308) and (Cuneatibacter_caecimuris_DSM_29486__.RAST.CDS.1927 or Cuneatibacter_caecimuris_DSM_29486__.RAST.CDS.248) | -

Subsystem: Glutamate metabolism